Pathway: RNA degradation - Streptococcus merionis
KEGG pathway smen03018
Organism: Streptococcus merionis (Prokaryotes > Bacteria > Bacilli > Streptococcus)
Genes are placed on KEGG's reference pathway by orthology. The organism may not use every step.
Class: Genetic Information Processing > Folding, sorting and degradation

[Genes]
- eno (SAMEA4412692_0912): Enolase [K01689; EC 4.2.1.11]
- pnp (SAMEA4412692_1731): polynucleotide phosphorylase/polyadenylase [K00962; EC 2.7.7.8]
- rnr (SAMEA4412692_0086): exoribonuclease R [K12573; EC 3.1.13.1]
- deaD (SAMEA4412692_0482): ATP-dependent RNA helicase [K05592; EC 5.6.2.7]
- rny (SAMEA4412692_0194): RNA binding metal dependent phosphohydrolase [K18682; EC 3.1.-.-]
- rnjB (SAMEA4412692_1287): metallo-beta-lactamase [K12574; EC 3.1.-.-]
- rnjA (SAMEA4412692_2085): metallo-beta-lactamase superfamily protein,putative mRNA degradation ribonucleases J1/J2 [K12574; EC 3.1.-.-]
- pfkA (SAMEA4412692_0640): 6-phosphofructokinase [K00850; EC 2.7.1.11]
- dnaK (SAMEA4412692_1483): molecular chaperone DnaK [K04043]
- groEL (SAMEA4412692_1457): chaperone GroEL [K04077; EC 5.6.1.7]
- ppk (SAMEA4412692_2115): polyphosphate kinase [K00937; EC 2.7.4.1]
